Nitrogen metabolism in Mastigocoleus testarum BC008
Subsystem of EMBL GEMs Mastigocoleus testarum BC008, a genome-scale metabolic model of Mastigocoleus testarum BC008. It holds 13 reactions and 15 genes.
The model file names no subsystems; reactions are grouped by the subsystem or pathway that their identifiers have in BiGG, VMH, KEGG or MetaCyc, so a group may be only a fragment of its pathway.

1. Allantoinase, EC 3.5.2.5
   Allantoin + H2O -> Allantoate + H+  (cytosol)

2. L-glutamate ferredoxin oxidoreductase, EC 1.4.7.1
   2-Oxoglutarate + L-Glutamine + 2 H+ + 2 Reduced ferredoxin -> 2 L-Glutamate + 2 Oxidized ferredoxin  (cytosol)
   Genes: WP_027840922.1

3. GLYCL 2, EC 2.1.2.10
   CO2 + 5,10-Methylenetetrahydrofolate + Nicotinamide adenine dinucleotide - reduced + Ammonium -> Glycine + Nicotinamide adenine dinucleotide + 5,6,7,8-Tetrahydrofolate  (cytosol)
   Genes: WP_036265926.1

4. Nitrous oxide reductase (nadh), EC 1.7.99.6
   H+ + Nitrous oxide + Nicotinamide adenine dinucleotide - reduced -> H2O + Nicotinamide adenine dinucleotide + Nitrogen  (cytosol)
   Genes: WP_027842921.1

5. Nitrogenase
   16 ATP + 16 H2O + 4 Ferredoxin (reduced form 4:2) + Nitrogen -> 16 ADP + 6 H+ + H2 + 2 Ammonium + 16 Phosphate + 4 Ferredoxin (oxidized form 4:2)  (cytosol)
   Genes: WP_027843862.1 and WP_027846473.1 and WP_027846702.1 and WP_027846727.1 and WP_027846728.1 and WP_058184214.1 and WP_058184423.1

6. Nitrate reductase (Menaquinol-8) (periplasm), EC 1.7.99.4
   Menaquinol 8 [cytosol] + Nitrate [periplasm] -> Menaquinone 8 [cytosol] + H2O [periplasm] + Nitrite [periplasm]

7. Nitrite Reductase (Ubiquinole-8, periplasm)
   3 Ubiquinol-8 [cytosol] + 2 H+ [periplasm] + Nitrite [periplasm] -> 3 Ubiquinone-8 [cytosol] + 2 H2O [periplasm] + Ammonium [periplasm]

8. Nitrite Reductase (Menaquinole-8, periplasm)
   3 Menaquinol 8 [cytosol] + 2 H+ [periplasm] + Nitrite [periplasm] -> 3 Menaquinone 8 [cytosol] + 2 H2O [periplasm] + Ammonium [periplasm]

9. Nitric oxide dioxygenase, EC 1.14.12.17
   Nicotinamide adenine dinucleotide - reduced + 2 Nitric oxide + 2 O2 -> H+ + Nicotinamide adenine dinucleotide + 2 Nitrate  (cytosol)
   Genes: WP_027845486.1 or WP_027846982.1

10. Ferredoxin-nitrate reductase, EC 1.7.7.2
   2 H+ + Nitrate + 2 Reduced ferredoxin -> H2O + Nitrite + 2 Oxidized ferredoxin  (cytosol)
   Genes: WP_027844530.1

11. Ferredoxin-Nitrite Reductase, EC 1.7.7.1
   8 H+ + Nitrite + 6 Reduced ferredoxin -> 2 H2O + Ammonium + 6 Oxidized ferredoxin  (cytosol)
   Genes: WP_027844528.1

12. Nitric oxide dioxygenase, EC 1.14.12.17
   Nicotinamide adenine dinucleotide phosphate - reduced + 2 Nitric oxide + 2 O2 -> H+ + Nicotinamide adenine dinucleotide phosphate + 2 Nitrate  (cytosol)
   Genes: WP_027845486.1 or WP_027846982.1

13. Ureidoglycolate hydrolase, EC 3.5.3.19
   2 H+ + H2O + (-)-Ureidoglycolate -> CO2 + Glyoxylate + 2 Ammonium  (cytosol)
   Genes: WP_027845490.1

Genes: WP_027840922.1, WP_036265926.1, WP_027842921.1, WP_027844530.1, WP_027843862.1, WP_027846473.1, WP_027846702.1, WP_027846727.1, WP_027846728.1, WP_058184214.1, WP_058184423.1, WP_027845486.1, WP_027846982.1, WP_027844528.1, WP_027845490.1